One subsystem of Ppolonicum (Penicillium-GEMs), a genome-scale metabolic model of Penicillium polonicum: 3 reactions and 4 genes.
The model file names no subsystems; reactions are grouped by the subsystem or pathway that their identifiers have in BiGG, VMH, KEGG or MetaCyc, so a group may be only a fragment of its pathway.

reaction | equation | compartment | EC | gene rule | PMID
no name ENZRXN-23060 | fumiquinazoline F-indoline-2',3'-diol + ATP + L-alanine → H2O + diphosphate + fumiquinazoline A + H+ + AMP | CCO-CYTOSOL | - | PENSP4T00000000751 or PENSP4T00000006564 | -
fumiquinazoline A oxidase | fumiquinazoline A + oxygen → fumiquinazoline C + hydrogen peroxide | CCO-CYTOSOL | - | PENSP4T00000003719 | -
no name ENZRXN-23801 | L-alanine + L-tryptophan + 3 ATP + anthranilate → 3 AMP + 2 H+ + fumiquinazoline F + 3 diphosphate + H2O | CCO-CYTOSOL | - | PENSP4T00000002390 | -

Subsystem: fumiquinazoline D biosynthesis